Organism: Vespula germanica. Proteins placed by automatic annotation (unreviewed entries).

Member. Genes: HZH68_013600 (A0A834JE01)
  sphinganine + octadecanoyl-CoA = N-(octadecanoyl)-sphinganine + CoA + H(+) [RHEA:36547]
Member. Genes: HZH68_008495 (A0A834JZB5)
  UDP-alpha-D-xylose + an N-acylsphing-4-enine = a beta-D-xylosyl-(1<->1')-N-acylsphing-4-enine + UDP + H(+) [RHEA:70243]
  N-(9Z-octadecenoyl)-sphing-4-enine + UDP-alpha-D-xylose = beta-D-xylosyl-(1<->1')-N-(9Z-octadecenoyl)-sphing-4-enine + UDP + H(+) [RHEA:70247]

Pathway: sphingolipid metabolism (lipid metabolism) in Vespula germanica.
